Organism: Penicillium solitum. Proteins placed by automatic annotation (unreviewed entries).

Sub-pathway: myo-inositol from D-glucose 6-phosphate
Step 1 of 2: inositol-3-phosphate synthase (EC 5.5.1.4). Genes: PENSOL_c001G10094 (A0A1V6RQQ9)
  D-glucose 6-phosphate = 1D-myo-inositol 3-phosphate [RHEA:10716]
Step 2 of 2: inositol-phosphate phosphatase (EC 3.1.3.25). Genes: PENSOL_c012G08457 (A0A1V6R8A2), PENSOL_c006G03903 (A0A1V6RDE8)
  a myo-inositol phosphate + H2O = myo-inositol + phosphate [RHEA:24056]

Pathway: myo-inositol biosynthesis (polyol metabolism) in Penicillium solitum.
